Caprolactam degradation in Mycobacterium engbaekii
Subsystem of 188915.3 (emmamglass/ProbioticsAndWomensHealth), a genome-scale metabolic model of Mycobacterium engbaekii. It holds 6 reactions and 25 genes.
The model file names no subsystems; reactions are grouped by the subsystem or pathway that their identifiers have in BiGG, VMH, KEGG or MetaCyc, so a group may be only a fragment of its pathway.
The model names genes by KEGG entries, such as sfi:SFUL_6514. These are probably homologs, not this organism's own genes.

1. N-cyclohexylformamide hydro-lyase (rxn04023_c), EC 4.2.1.103
   N-Cyclohexylformamide + H+ <-> Cyclohexyl isocyanide + H2O  (cytosol)
   Genes: sfi:SFUL_6514 or miz:BAB75_05070 or tgr:Tgr7_1680

2. Cyclohexanone,Nadph:Oxygen Oxidoreductase (6-Hydroxylating 1,2-Lactonizing) (rxn01598_c), EC 1.14.13.22
   Cyclohexanone + NADPH + O2 + H+ -> 2-Oxepanone + H2O + NADP  (cytosol)
   Genes: aci:ACIAD2339 or bja:blr3857 or mjd:JDM601_0116 or mhib:MHIB_29180 or scl:sce4944 or mhib:MHIB_33860 or rha:RHA1_ro09035 or mbb:BCG_1454c

3. epsilon-Caprolactone lactonohydrolase (rxn02663_c), EC 3.1.1.-, 3.1.1.17
   H2O + 2-Oxepanone -> 6-Hydroxyhexanoate + H+  (cytosol)
   Genes: rrz:CS378_23610 or mmin:MMIN_36740 or mhib:MHIB_04060 or nah:F5544_37505 or pla:Plav_1347 or mass:CR152_09365 or mik:FOE78_05070 or pla:Plav_0870 or brc:BCCGELA001_30945 or bpla:bpln_1g31630 or mid:MIP_04719 or dsu:Dsui_1821

4. rxn04472 (rxn04472_c), EC 1.14.13.22
   2-Hydroxycyclohexan-1-one + NADPH + O2 + H+ -> 1-Oxa-2-oxo-3-hydroxycycloheptane + H2O + NADP  (cytosol)
   Genes: aci:ACIAD2339 or bja:blr3857 or mjd:JDM601_0116 or mhib:MHIB_29180 or scl:sce4944 or mhib:MHIB_33860 or rha:RHA1_ro09035 or mbb:BCG_1454c

5. dicarboxylate acyl-coa dehydrogenase (c6:0) (rxn04752_c), EC 1.3.99.-
   FADH2 + 5-Carboxy-2-pentenoyl-CoA -> Adipyl-CoA + FAD  (cytosol)
   Genes: mhib:MHIB_13640

6. rxn04754 (rxn04754_c), EC 1.14.15.-
   Cyclohexane + NADH + O2 + H+ -> Hexalin + H2O + NAD  (cytosol)
   Genes: mhib:MHIB_37760

Genes: sfi:SFUL_6514, miz:BAB75_05070, tgr:Tgr7_1680, aci:ACIAD2339, bja:blr3857, mjd:JDM601_0116, mhib:MHIB_29180, scl:sce4944, mhib:MHIB_33860, rha:RHA1_ro09035, mbb:BCG_1454c, mhib:MHIB_13640, rrz:CS378_23610, mmin:MMIN_36740, mhib:MHIB_04060, nah:F5544_37505, pla:Plav_1347, mass:CR152_09365, mik:FOE78_05070, pla:Plav_0870, brc:BCCGELA001_30945, bpla:bpln_1g31630, mid:MIP_04719, dsu:Dsui_1821, mhib:MHIB_37760